IMP biosynthesis via de novo pathway in Phytophthora aleatoria

Class: Purine metabolism. Proteins placed by automatic annotation (unreviewed entries).

Sub-pathway: 5-amino-1-(5-phospho-D-ribosyl)imidazole-4-carboxylate from 5-amino-1-(5-phospho-D-ribosyl)imidazole (carboxylase route)
Step 1 of 1: phosphoribosylaminoimidazole carboxylase (EC 4.1.1.21). Genes: JG688_00016786 (A0A8J5LVX6)
  5-amino-1-(5-phospho-D-ribosyl)imidazole-4-carboxylate + H(+) = 5-amino-1-(5-phospho-beta-D-ribosyl)imidazole + CO2 [RHEA:10792]

Sub-pathway: 5-amino-1-(5-phospho-D-ribosyl)imidazole-4-carboxamide from 5-amino-1-(5-phospho-D-ribosyl)imidazole-4-carboxylate
Step 1 of 2: phosphoribosylaminoimidazolesuccinocarboxamide synthase (EC 6.3.2.6). Genes: JG688_00013415 (A0A8J5J0F5)
  5-amino-1-(5-phospho-D-ribosyl)imidazole-4-carboxylate + L-aspartate + ATP = (2S)-2-[5-amino-1-(5-phospho-beta-D-ribosyl)imidazole-4-carboxamido]succinate + ADP + phosphate + 2 H(+) [RHEA:22628]

Sub-pathway: N(1)-(5-phospho-D-ribosyl)glycinamide from 5-phospho-alpha-D-ribose 1-diphosphate
Step 1 of 2: amidophosphoribosyltransferase (EC 2.4.2.14). Genes: JG688_00002242 (A0A8J5J5V9)
  5-phospho-beta-D-ribosylamine + L-glutamate + diphosphate = 5-phospho-alpha-D-ribose 1-diphosphate + L-glutamine + H2O [RHEA:14905]

Not placed at a step:
Other members. Genes: JG688_00003683 (A0A8J5IT28), JG688_00000670 (A0A8J5JE26)
